Phosphatidylserine biosynthesis in Habropoda laboriosa

Class: Phospholipid metabolism. Proteins placed by automatic annotation (unreviewed entries).

Member: L-serine-phosphatidylethanolamine phosphatidyltransferase (EC 2.7.8.29). Genes: WH47_04836 (A0A0L7QVS5)
  a 1,2-diacyl-sn-glycero-3-phosphoethanolamine + L-serine = a 1,2-diacyl-sn-glycero-3-phospho-L-serine + ethanolamine [RHEA:27606]
